Tyrosine metabolism - Shewanella halotolerans
KEGG pathway shao00350
Organism: Shewanella halotolerans (Prokaryotes > Bacteria > other Gammaproteobacteria > Shewanella)
Derived from the reference map by orthology, which does not show that the pathway is active here.
Only part of this genome's gene assignments is listed here.
Class: Metabolism > Amino acid metabolism

Tyrosine degradation, tyrosine => homogentisate (module M00044, complete in this genome):
1. L-Tyrosine <=> 3-(4-Hydroxyphenyl)pyruvate. L-Tyrosine + 2-Oxoglutarate <=> 3-(4-Hydroxyphenyl)pyruvate + L-Glutamate (R00734, EC 2.6.1.1, 2.6.1.57, 2.6.1.9). Catalysed by aspartate aminotransferase: K0H81_09975; histidinol-phosphate aminotransferase: hisC (K0H81_08660); aromatic-amino-acid transaminase: K0H81_09735.
2. 3-(4-Hydroxyphenyl)pyruvate => Homogentisate. 3-(4-Hydroxyphenyl)pyruvate + Oxygen <=> Homogentisate + CO2 (R02521, EC 1.13.11.27). Catalysed by 4-hydroxyphenylpyruvate dioxygenase: hppD (K0H81_08870).
3. Homogentisate => 4-Maleylacetoacetate. Homogentisate + Oxygen <=> 4-Maleylacetoacetate (R02519, EC 1.13.11.5). Catalysed by homogentisate 1,2-dioxygenase: K0H81_08875.
4. 4-Maleylacetoacetate <=> 4-Fumarylacetoacetate (R03181, EC 5.2.1.2). Catalysed by maleylacetoacetate isomerase: maiA (K0H81_12775).
5. 4-Fumarylacetoacetate => Acetoacetate + Fumarate. Acetoacetate + Fumarate <=> 4-Fumarylacetoacetate + H2O (R01364, EC 3.7.1.2). Catalysed by fumarylacetoacetate (FAA) hydrolase: K0H81_12780.

Further reactions:
- 5-Carboxymethyl-2-hydroxymuconate <=> 5-Carboxy-2-oxohept-3-enedioate (R04379, EC 5.3.3.10). Catalysed by 5-carboxymethyl-2-hydroxymuconate isomerase: K0H81_12335.
- Succinate semialdehyde => Succinate. Succinate semialdehyde + NAD+ + H2O <=> Succinate + NADH + H+ (R00713, EC 1.2.1.16). Catalysed by succinate-semialdehyde dehydrogenase / glutarate-semialdehyde dehydrogenase: K0H81_16555.
- Succinate semialdehyde => Succinate. Succinate semialdehyde + NADP+ + H2O <=> Succinate + NADPH + H+ (R00714, EC 1.2.1.16, 1.2.1.79). Catalysed by succinate-semialdehyde dehydrogenase / glutarate-semialdehyde dehydrogenase: K0H81_16555.
- 3,4-Dihydroxyphenylethyleneglycol <=> 3,4-Dihydroxymandelaldehyde. 3,4-Dihydroxyphenylethyleneglycol + NAD+ <=> 3,4-Dihydroxymandelaldehyde + NADH + H+ (R04880, EC 1.1.1.1). Catalysed by S-(hydroxymethyl)glutathione dehydrogenase / alcohol dehydrogenase: K0H81_12135; acetaldehyde dehydrogenase / alcohol dehydrogenase: adhE (K0H81_10185); alcohol dehydrogenase: yiaY (K0H81_14225).

Modules complete in this genome:
- Tyrosine degradation, tyrosine => homogentisate (M00044)
